MapMan bin: Protein biosynthesis > ribosome biogenesis > large ribosomal subunit (LSU) > LSU proteome > component RPP3
Species: Eucalyptus grandis
Database: MapMan bin assignment (PLAZA 5.0)
Identifier: 17.1.2.1.48
Parent bin: Protein biosynthesis > ribosome biogenesis > large ribosomal subunit (LSU) > LSU proteome

Genes assigned to this bin (3):
- Eucgr.C02263
- LOC104437320 (60S acidic ribosomal protein P3)
- LOC104437358 (60S acidic ribosomal protein P3)
